Tetrahydrofolate biosynthesis in Pedococcus bigeumensis

Class: Cofactor biosynthesis. Proteins placed by automatic annotation (unreviewed entries).

Sub-pathway: 2-amino-4-hydroxy-6-hydroxymethyl-7,8-dihydropteridine diphosphate from 7,8-dihydroneopterin triphosphate
Step 4 of 4: 2-amino-4-hydroxy-6-hydroxymethyldihydropteridine diphosphokinase (EC 2.7.6.3); dihydroneopterin aldolase (EC 4.1.2.25). Genes: folK (EAH86_15045, A0A502CQR2)
  6-hydroxymethyl-7,8-dihydropterin + ATP = (7,8-dihydropterin-6-yl)methyl diphosphate + AMP + H(+) [RHEA:11412]
  7,8-dihydroneopterin = 6-hydroxymethyl-7,8-dihydropterin + glycolaldehyde [RHEA:10540]

Sub-pathway: 5,6,7,8-tetrahydrofolate from 7,8-dihydrofolate
Step 1 of 1: dihydrofolate reductase (EC 1.5.1.3). Genes: EAH86_03315 (A0A502D330)
  (6S)-5,6,7,8-tetrahydrofolate + NADP(+) = 7,8-dihydrofolate + NADPH + H(+) [RHEA:15009]
